# PPAR signaling pathway - Podarcis raffonei (Aeolian wall lizard)
KEGG pathway praf03320
Organism: Podarcis raffonei (Aeolian wall lizard) (Eukaryotes > Animals > Reptiles > Squamata)
Genes are placed on KEGG's reference pathway by orthology. The organism may not use every step.
Class: Organismal Systems > Endocrine system

[Interactions and regulation (reference wiring, genes placed by orthology)]
  Leukotriene B4/8(S)-HETE activates PPARA by phosphorylation.
  9-cis-Retinoic acid activates RXRA/RXRB/RXRG by phosphorylation.
  The complex of PPARA + RXRA/RXRB/RXRG induces expression of HMGCS2/HMGCS1, APOA1, APOA2, 128402325 [APOC3], APOA5, PLTP, ME1/ME3, SCD/SCD5, 128417635 [FADS2], 128417433 [CYP7A1], NR1H3, DBI/128414744 [DBI], FABP1, SLC27A1/SLC27A4, LPL, ACSL4 group (ACSL4, ACSL6, ACSL5, ACSL3, ACSL1, ACSBG1, ACSBG2), EHHADH, ACAA1, SCP2, ACOX1/ACOX3/ACOX2, CPT1C/CPT1A/CPT1B, CPT2/128423630 [CPT2], ACADM and ANGPTL4.
  RXRA/RXRB/RXRG induces expression of FABP3, CPT1C/CPT1A/CPT1B, ACADL, LPL, ACOX1/ACOX3/ACOX2, ANGPTL4, ILK, PDPK1 and UBC/UBB.
  9(S)-HODE/13(S)-HODE activates PPARG by phosphorylation.
  The complex of PPARG + RXRA/RXRB/RXRG induces expression of SCD/SCD5, NR1H3, 128420161 [CYP27A1], SLC27A1/SLC27A4, CD36, LPL, 128421657 [OLR1], ACSL4 group, CPT1C/CPT1A/CPT1B, ANGPTL4, PLIN1/PLIN2, ADIPOQ, SORBS1, 128412591 [MMP1], PCK2/PCK1 and AQP7.

[Genes]
  ME1 (128410296): malate dehydrogenase (oxaloacetate-decarboxylating)(NADP+) [K00029; EC 1.1.1.40]
  ME3 (128412520): malate dehydrogenase (oxaloacetate-decarboxylating)(NADP+) [K00029; EC 1.1.1.40]
  ACOX1 (128407510): peroxisomal acyl-coenzyme A oxidase 1 isoform X1 [K00232; EC 1.3.3.6]
  ACOX3 (128420647): peroxisomal acyl-coenzyme A oxidase 3 isoform X1 [K00232; EC 1.3.3.6]
  ACADM (128415596): acyl-CoA dehydrogenase [K00249; EC 1.3.8.7]
  ACADL (128401575): long-chain-acyl-CoA dehydrogenase [K00255; EC 1.3.8.8]
  128420161: cholestanetriol 26-monooxygenase [K00488; EC 1.14.15.15]
  128417433: cholesterol 7alpha-monooxygenase [K00489; EC 1.14.14.23]
  SCD (128413666): stearoyl-CoA desaturase (Delta-9 desaturase) [K00507; EC 1.14.19.1]
  SCD5 (128421440): stearoyl-CoA desaturase (Delta-9 desaturase) [K00507; EC 1.14.19.1]
  LPL (128404848): lipoprotein lipase [K01059; EC 3.1.1.34]
  128412591: interstitial collagenase-like [K01388; EC 3.4.24.7]
  PCK2 (128400540): phosphoenolpyruvate carboxykinase [GTP], mitochondrial [K01596; EC 4.1.1.32]
  PCK1 (128416499): phosphoenolpyruvate carboxykinase, cytosolic [GTP] [K01596; EC 4.1.1.32]
  HMGCS2 (128415174): hydroxymethylglutaryl-CoA synthase, mitochondrial [K01641; EC 2.3.3.10]
  HMGCS1 (128423589): hydroxymethylglutaryl-CoA synthase, cytoplasmic isoform X1 [K01641; EC 2.3.3.10]
  ACSL4 (128406183): long-chain-fatty-acid--CoA ligase 4 isoform X1 [K01897; EC 6.2.1.3]
  ACSL6 (128407860): long-chain-fatty-acid--CoA ligase 6 isoform X1 [K01897; EC 6.2.1.3]
  ACSL5 (128414233): long-chain-fatty-acid--CoA ligase 5 [K01897; EC 6.2.1.3]
  ACSL3 (128414570): fatty acid CoA ligase Acsl3 [K01897; EC 6.2.1.3]
  ACSL1 (128420700): long-chain-fatty-acid--CoA ligase 1 [K01897; EC 6.2.1.3]
  SORBS1 (128413634): sorbin and SH3 domain containing protein 1 [K06086]
  CD36 (128422318): platelet glycoprotein 4 isoform X1 [K06259]
  ILK (128412417): integrin-linked protein kinase [K06272; EC 2.7.11.1]
  PDPK1 (128401414): 3-phosphoinositide-dependent protein kinase 1 isoform X1 [K06276; EC 2.7.11.1]
  PPARA (128413524): peroxisome proliferator-activated receptor alpha [K07294]
  ADIPOQ (128414533): adiponectin [K07296]
  ACAA1 (128423909): acetyl-CoA acyltransferase 1 [K07513; EC 2.3.1.16]
  EHHADH (128414455): peroxisomal bifunctional enzyme [K07514; EC 4.2.1.17, 1.1.1.35, 5.3.3.8]
  RXRA (128406197): retinoid X receptor alpha [K08524]
  RXRB (128408708): retinoid X receptor beta [K08525]
  RXRG (128415312): retinoid X receptor gamma [K08526]
  PPARG (128408257): peroxisome proliferator-activated receptor gamma [K08530]
  NR1H3 (128413004): liver X receptor alpha [K08536]
  SLC27A1 (128403739): solute carrier family 27 (fatty acid transporter), member 1/4 [K08745; EC 6.2.1.-]
  SLC27A4 (128406996): solute carrier family 27 (fatty acid transporter), member 1/4 [K08745; EC 6.2.1.-]
  128399450: long-chain fatty acid transport protein 2-like [K08746; EC 6.2.1.-, 6.2.1.3]
  SLC27A6 (128423175): solute carrier family 27 (fatty acid transporter), member 6 [K08749]
  FABP1 (128400672): fatty acid-binding protein 1, liver [K08750]
  FABP2 (128421164): fatty acid-binding protein 2, intestinal [K08751]
  FABP3 (128418629): fatty acid-binding protein, heart [K08752]
  FABP5 (128417314): fatty acid-binding protein 5, epidermal [K08754]
  FABP6 (128409594): fatty acid-binding protein 6, ileal (gastrotropin) [K08755]
  FABP7 (128410497): fatty acid-binding protein 7, brain [K08756]
  APOA1 (128402321): apolipoprotein A-I [K08757]
  APOA2 (128403990): apolipoprotein A-II [K08758]
  128402325: apolipoprotein C-III [K08759]
  PLTP (128416729): phospholipid transfer protein [K08761]
  128414744: diazepam-binding inhibitor (GABA receptor modulator, acyl-CoA-binding protein) [K08762]
  DBI (128421729): diazepam-binding inhibitor (GABA receptor modulator, acyl-CoA-binding protein) [K08762]
  128421657: oxidised low-density lipoprotein receptor 1 [K08763]
  SCP2 (128415756): sterol carrier protein 2 [K08764; EC 2.3.1.176]
  CPT1C (128400354): carnitine O-palmitoyltransferase 1, liver isoform [K08765; EC 2.3.1.21]
  CPT1A (128417261): carnitine O-palmitoyltransferase 1, liver isoform [K08765; EC 2.3.1.21]
  CPT2 (128415753): carnitine O-palmitoyltransferase 2 [K08766; EC 2.3.1.21]
  128423630: carnitine O-palmitoyltransferase 2 [K08766; EC 2.3.1.21]
  ANGPTL4 (128405720): angiopoietin-related protein 4 [K08767]
  PLIN1 (128401251): perilipin-1 [K08768]
  UBC (128402544): ubiquitin B/C [K08770]
  UBB (128403785): polyubiquitin-B [K08770]
  AQP7 (128423621): aquaporin-7 [K08771]
  APOA5 (128402320): apolipoprotein A-V [K09025]
  ACOX2 (128408517): 3alpha,7alpha,12alpha-trihydroxy-5beta-cholestanoyl-CoA 24-hydroxylase [K10214; EC 1.17.99.3]
  128417635: acyl-CoA 6-desaturase (Delta-6 desaturase) [K10226; EC 1.14.19.3]
  ACSBG1 (128401523): long-chain-fatty-acid---CoA ligase [K15013; EC 6.2.1.3]
  ACSBG2 (128405783): long-chain-fatty-acid---CoA ligase [K15013; EC 6.2.1.3]
  PLIN2 (128405304): perilipin-2 isoform X1 [K17284]
  CPT1B (128421705): carnitine O-palmitoyltransferase 1, muscle isoform [K19523; EC 2.3.1.21]
